A KEGG organism pathway
Organism: Mycobacteroides abscessus subsp. massiliense CCUG 48898 = JCM 15300 (Prokaryotes > Bacteria > Actinomycetota > Mycobacteroides)
Projected from a reference pathway through KEGG orthologs, so not all of it need apply to this organism.

## Genes
MMASJCM_0790: alpha-methylacyl-CoA racemase [K01796; EC 5.1.99.4]
MMASJCM_1780: hypothetical protein [K01796; EC 5.1.99.4]
MMASJCM_3582: acyl-coenzyme
MMASJCM_1992: long-chain-fatty-acid--CoA ligase [K01897; EC 6.2.1.3]
MMASJCM_3534: NADH pyrophosphatase [K03426; EC 3.6.1.22]
MMASJCM_3901: flavoprotein [K00803; EC 2.5.1.26]
MMASJCM_3687: isocitrate dehydrogenase [K00031; EC 1.1.1.42]
MMASJCM_4705: hydroxymethylglutaryl-CoA lyase [K01640; EC 4.1.3.4]
MMASJCM_0342: catalase [K03781; EC 1.11.1.6]
MMASJCM_1759: catalase [K03781; EC 1.11.1.6]
MMASJCM_2477: catalase [K03781; EC 1.11.1.6]
MMASJCM_4270: superoxide dismutase [Cu-Zn] precursor [K04565; EC 1.15.1.1]
MMASJCM_0122: superoxide dismutase [K04564; EC 1.15.1.1]
MMASJCM_4041: superoxide dismutase [K04564; EC 1.15.1.1]

Name of this pathway: Peroxisome - Mycobacteroides abscessus subsp. massiliense CCUG 48898 = JCM 15300
KEGG pathway mabl04146
Class: Cellular Processes > Transport and catabolism

Peroxisomes are essential organelles that play a key role in redox signalling and lipid homeostasis. They contribute to many crucial metabolic processes such as fatty acid oxidation, biosynthesis of ether lipids and free radical detoxification. The biogenesis of peroxisomes starts with the early peroxins PEX3, PEX16 and PEX19 and proceeds via several steps. The import of membrane proteins into peroxisomes needs PEX19 for recognition, targeting and insertion via docking at PEX3. Matrix proteins in the cytosol are recognized by peroxisomal targeting signals (PTS) and transported to the docking complex at the peroxisomal membrane. Peroxisomes' deficiencies lead to severe and often fatal inherited peroxisomal disorders (PD). PDs are usually classified in two groups. The first group is disorders of peroxisome biogenesis which include Zellweger syndrome, and the second group is single peroxisomal enzyme deficiencies.
